UDP-N-acetyl-alpha-D-glucosamine biosynthesis in Natronincola peptidivorans

Class: Nucleotide-sugar biosynthesis. Proteins placed by automatic annotation (unreviewed entries).

Sub-pathway: UDP-N-acetyl-alpha-D-glucosamine from N-acetyl-alpha-D-glucosamine 1-phosphate
Step 1 of 1: UDP-N-acetylglucosamine diphosphorylase (EC 2.7.7.23); glucosamine-1-phosphate N-acetyltransferase (EC 2.3.1.157). Genes: glmU (SAMN05660297_01748, A0A1I0CU36)
  N-acetyl-alpha-D-glucosamine 1-phosphate + UTP + H(+) = UDP-N-acetyl-alpha-D-glucosamine + diphosphate [RHEA:13509]
  alpha-D-glucosamine 1-phosphate + acetyl-CoA = N-acetyl-alpha-D-glucosamine 1-phosphate + CoA + H(+) [RHEA:13725]
